Glycolysis / Gluconeogenesis - Pseudopedobacter saltans
KEGG pathway psn00010
Organism: Pseudopedobacter saltans (Prokaryotes > Bacteria > Bacteroidota > Pseudopedobacter)
The steps and any description are KEGG's general ones. This genome's genes are matched to them by orthology.
Class: Metabolism > Carbohydrate metabolism

Glycolysis (Embden-Meyerhof pathway), glucose => pyruvate (module M00001, complete in this genome)
Step 1: alpha-D-Glucose => alpha-D-Glucose 6-phosphate. ATP + alpha-D-Glucose <=> ADP + alpha-D-Glucose 6-phosphate (R01786, EC 2.7.1.2). Catalysed by glucokinase: Pedsa_1808. Alternatively: Polyphosphate + alpha-D-Glucose <=> Polyphosphate + alpha-D-Glucose 6-phosphate (R02189, EC 2.7.1.63). Catalysed by polyphosphate glucokinase: Pedsa_2853.
Step 2: alpha-D-Glucose 6-phosphate <=> D-Fructose 6-phosphate (R13199, EC 5.3.1.9). Catalysed by glucose-6-phosphate isomerase: Pedsa_2688.
Step 3: D-Fructose 6-phosphate => D-Fructose 1,6-bisphosphate. ATP + D-Fructose 6-phosphate <=> ADP + D-Fructose 1,6-bisphosphate (R00756, EC 2.7.1.11). Catalysed by 6-phosphofructokinase 1: Pedsa_1833, Pedsa_3001.
Step 4: D-Fructose 1,6-bisphosphate <=> Glycerone phosphate + D-Glyceraldehyde 3-phosphate (R01068, EC 4.1.2.13). Catalysed by fructose-bisphosphate aldolase, class II: Pedsa_2049.
Step 5: Glycerone phosphate <=> D-Glyceraldehyde 3-phosphate. D-Glyceraldehyde 3-phosphate <=> Glycerone phosphate (R01015, EC 5.3.1.1). Catalysed by triosephosphate isomerase (TIM): Pedsa_1354.
Step 6: D-Glyceraldehyde 3-phosphate <=> 3-Phospho-D-glyceroyl phosphate. D-Glyceraldehyde 3-phosphate + Orthophosphate + NAD+ <=> 3-Phospho-D-glyceroyl phosphate + NADH + H+ (R01061, EC 1.2.1.12). Catalysed by glyceraldehyde 3-phosphate dehydrogenase (phosphorylating): Pedsa_0110, Pedsa_1835.
Step 7: 3-Phospho-D-glyceroyl phosphate <=> 3-Phospho-D-glycerate. ATP + 3-Phospho-D-glycerate <=> ADP + 3-Phospho-D-glyceroyl phosphate (R01512, EC 2.7.2.3). Catalysed by phosphoglycerate kinase: Pedsa_0112.
Step 8: 3-Phospho-D-glycerate <=> 2-Phospho-D-glycerate. 2-Phospho-D-glycerate <=> 3-Phospho-D-glycerate (R01518, EC 5.4.2.11, 5.4.2.12). Catalysed by 2,3-bisphosphoglycerate-dependent phosphoglycerate mutase: Pedsa_1771; 2,3-bisphosphoglycerate-independent phosphoglycerate mutase: Pedsa_2036.
Step 9: 2-Phospho-D-glycerate <=> Phosphoenolpyruvate. 2-Phospho-D-glycerate <=> Phosphoenolpyruvate + H2O (R00658, EC 4.2.1.11). Catalysed by enolase 1/2/3: Pedsa_2466.
Step 10: Phosphoenolpyruvate => Pyruvate. ATP + Pyruvate <=> ADP + Phosphoenolpyruvate (R00200, EC 2.7.1.40). Catalysed by pyruvate kinase: Pedsa_2759.

Pyruvate oxidation, pyruvate => acetyl-CoA (module M00307, complete in this genome)
Step 1: Pyruvate + Thiamin diphosphate => 2-(alpha-Hydroxyethyl)thiamine diphosphate. Pyruvate + Thiamin diphosphate <=> 2-(alpha-Hydroxyethyl)thiamine diphosphate + CO2 (R00014, EC 1.2.4.1). Catalysed by pyruvate dehydrogenase E1 component subunit alpha: Pedsa_3118; pyruvate dehydrogenase E1 component subunit beta: Pedsa_2763.
Step 2: 2-(alpha-Hydroxyethyl)thiamine diphosphate + Enzyme N6-(lipoyl)lysine <=> [Dihydrolipoyllysine-residue acetyltransferase] S-acetyldihydrolipoyllysine + Thiamin diphosphate (R03270, EC 1.2.4.1). Catalysed by pyruvate dehydrogenase E1 component subunit alpha: Pedsa_3118; pyruvate dehydrogenase E1 component subunit beta: Pedsa_2763.
Step 3: [Dihydrolipoyllysine-residue acetyltransferase] S-acetyldihydrolipoyllysine <=> Acetyl-CoA + Enzyme N6-(dihydrolipoyl)lysine. Acetyl-CoA + Enzyme N6-(dihydrolipoyl)lysine <=> CoA + [Dihydrolipoyllysine-residue acetyltransferase] S-acetyldihydrolipoyllysine (R02569, EC 2.3.1.12). Catalysed by pyruvate dehydrogenase E2 component (dihydrolipoyllysine-residue acetyltransferase): Pedsa_3117.
Alternative to steps 1-3: Pyruvate => Acetyl-CoA. Pyruvate + CoA + NAD+ <=> Acetyl-CoA + CO2 + NADH + H+ (R00209, EC 1.2.1.104). Catalysed by pyruvate dehydrogenase E1 component subunit alpha: Pedsa_3118; pyruvate dehydrogenase E1 component subunit beta: Pedsa_2763; dihydrolipoyl dehydrogenase: Pedsa_0439, Pedsa_2463; pyruvate dehydrogenase E2 component (dihydrolipoyllysine-residue acetyltransferase): Pedsa_3117.
Step 4: Enzyme N6-(dihydrolipoyl)lysine <=> Enzyme N6-(lipoyl)lysine. Enzyme N6-(dihydrolipoyl)lysine + NAD+ <=> Enzyme N6-(lipoyl)lysine + NADH + H+ (R07618, EC 1.8.1.4). Catalysed by dihydrolipoyl dehydrogenase: Pedsa_0439, Pedsa_2463.

Further reactions
D-Fructose 1,6-bisphosphate => D-Fructose 6-phosphate. D-Fructose 1,6-bisphosphate + H2O <=> D-Fructose 6-phosphate + Orthophosphate (R00762, EC 3.1.3.11). Catalysed by fructose-1,6-bisphosphatase I: Pedsa_0389.
alpha-D-Glucose <=> beta-D-Glucose (R01602, EC 5.1.3.3). Catalysed by aldose 1-epimerase: Pedsa_3431, Pedsa_3430, Pedsa_3061.
beta-D-Glucose => beta-D-Glucose 6-phosphate. ATP + beta-D-Glucose <=> ADP + beta-D-Glucose 6-phosphate (R01600, EC 2.7.1.2). Catalysed by glucokinase: Pedsa_1808.
beta-D-Glucose => beta-D-Glucose 6-phosphate. Polyphosphate + beta-D-Glucose <=> Polyphosphate + beta-D-Glucose 6-phosphate (R02187, EC 2.7.1.63). Catalysed by polyphosphate glucokinase: Pedsa_2853.
alpha-D-Glucose 6-phosphate <=> beta-D-Glucose 6-phosphate (R02739, EC 5.3.1.9). Catalysed by glucose-6-phosphate isomerase: Pedsa_2688.
alpha-D-Glucose 6-phosphate <=> beta-D-Fructose 6-phosphate (R02740, EC 5.3.1.9). Catalysed by glucose-6-phosphate isomerase: Pedsa_2688.
Acetate => Acetyl-CoA. ATP + Acetate + CoA <=> AMP + Diphosphate + Acetyl-CoA (R00235, EC 6.2.1.1). Catalysed by acetyl-CoA synthetase: Pedsa_0274.
D-Glucose 1-phosphate => alpha-D-Glucose. D-Glucose 1-phosphate + H2O <=> alpha-D-Glucose + Orthophosphate (R00947, EC 3.1.3.10). Catalysed by glucose-1-phosphatase: Pedsa_1200.
D-Glucose 1-phosphate <=> alpha-D-Glucose 6-phosphate (R00959, EC 5.4.2.2). Catalysed by phosphoglucomutase: Pedsa_1482.

Modules complete in this genome
Glycolysis, core module involving three-carbon compounds (M00002)
Glycolysis (Embden-Meyerhof pathway), glucose => pyruvate (M00001)
Pyruvate oxidation, pyruvate => acetyl-CoA (M00307)
